Phenylalanine metabolism - Palleronia sp. LCG004
KEGG pathway plcg00360
Organism: Palleronia sp. LCG004 (Prokaryotes > Bacteria > Alphaproteobacteria > Palleronia)
Derived from the reference map by orthology, which does not show that the pathway is active here.
Class: Metabolism > Amino acid metabolism

## Reactions
* trans-Cinnamate => cis-3-(3-Carboxyethenyl)-3,5-cyclohexadiene-1,2-diol. trans-Cinnamate + Oxygen + NADH + H+ <=> cis-3-(3-Carboxyethenyl)-3,5-cyclohexadiene-1,2-diol + NAD+ (R06783, EC 1.14.12.19). Catalysed by 3-phenylpropionate/trans-cinnamate dioxygenase ferredoxin reductase component: RVY76_13515.
* 2-(1,2-Epoxy-1,2-dihydrophenyl)acetyl-CoA <=> 2-Oxepin-2(3H)-ylideneacetyl-CoA (R09837, EC 5.3.3.18). Catalysed by 2-(1,2-epoxy-1,2-dihydrophenyl)acetyl-CoA isomerase: RVY76_05190.
* 3-Oxo-5,6-dehydrosuberyl-CoA => 5-Carboxy-2-pentenoyl-CoA. 3-Oxo-5,6-dehydrosuberyl-CoA + CoA <=> 5-Carboxy-2-pentenoyl-CoA + Acetyl-CoA (R09839, EC 2.3.1.223). Catalysed by 2-(1,2-epoxy-1,2-dihydrophenyl)acetyl-CoA isomerase: RVY76_05190.
* (3S)-3-Hydroxyadipyl-CoA => 3-Oxoadipyl-CoA. (3S)-3-Hydroxyadipyl-CoA + NAD+ <=> 3-Oxoadipyl-CoA + NADH + H+ (R06941, EC 1.1.1.157). Catalysed by 3-hydroxybutyryl-CoA dehydrogenase: RVY76_02345.
* Phenylpropanoate => cis-3-(Carboxy-ethyl)-3,5-cyclo-hexadiene-1,2-diol. Phenylpropanoate + Oxygen + NADH + H+ <=> cis-3-(Carboxy-ethyl)-3,5-cyclo-hexadiene-1,2-diol + NAD+ (R06782, EC 1.14.12.19). Catalysed by 3-phenylpropionate/trans-cinnamate dioxygenase ferredoxin reductase component: RVY76_13515.
* Phenylpyruvate <=> L-Phenylalanine. L-Phenylalanine + 2-Oxoglutarate <=> Phenylpyruvate + L-Glutamate (R00694, EC 2.6.1.1, 2.6.1.57, 2.6.1.9). Catalysed by aspartate aminotransferase: RVY76_06145; histidinol-phosphate aminotransferase: hisC (RVY76_01350), RVY76_08755; aromatic-amino-acid transaminase: RVY76_13450.
* Phenylpyruvate => 2-Hydroxyphenylacetate. Phenylpyruvate + Oxygen <=> 2-Hydroxyphenylacetate + CO2 (R01372, EC 1.13.11.27). Catalysed by 4-hydroxyphenylpyruvate dioxygenase: hppD (RVY76_11370).
* D-Phenylalanine <=> Phenylpyruvate. D-Phenylalanine + 2-Oxoglutarate <=> Phenylpyruvate + D-Glutamate (R01582, EC 2.6.1.21). Catalysed by D-alanine transaminase: RVY76_01425.
* 2-Phenylacetamide => Phenylacetic acid. 2-Phenylacetamide + H2O <=> Phenylacetic acid + Ammonia (R02540, EC 3.5.1.4). Catalysed by amidase: RVY76_15730.
* L-Phenylalanine => 2-Phenylacetamide. L-Phenylalanine + Oxygen <=> 2-Phenylacetamide + CO2 (R00698, EC 1.11.1.21). Catalysed by catalase-peroxidase: katG (RVY76_00675), katG (RVY76_15760).
